Organism: Promerops cafer. Proteins placed by automatic annotation (unreviewed entries).

Sub-pathway: 5-aminolevulinate from glycine
Step 1 of 1: 5-aminolevulinate synthase (EC 2.3.1.37). Genes: Alas1_0 (PROCAF_R10551, A0A7K6X416), Alas1_1 (PROCAF_R01463, A0A7K6Y6X6)
  succinyl-CoA + glycine + H(+) = 5-aminolevulinate + CO2 + CoA [RHEA:12921]

Sub-pathway: coproporphyrinogen-III from 5-aminolevulinate
Step 1 of 4: porphobilinogen synthase (EC 4.2.1.24). Genes: Alad (PROCAF_R00541, A0A7K6X8V1)
  2 5-aminolevulinate = porphobilinogen + 2 H2O + H(+) [RHEA:24064]
Step 2 of 4: hydroxymethylbilane synthase (EC 2.5.1.61). Genes: Hmbs (PROCAF_R01794, A0A7K6X7A8)
  4 porphobilinogen + H2O = hydroxymethylbilane + 4 NH4(+) [RHEA:13185]
Step 3 of 4: uroporphyrinogen-III synthase (EC 4.2.1.75). Genes: Uros (PROCAF_R06847, A0A7K6XCT3)
  hydroxymethylbilane = uroporphyrinogen III + H2O [RHEA:18965]
Step 4 of 4: uroporphyrinogen decarboxylase (EC 4.1.1.37). Genes: Urod (PROCAF_R06223, A0A7K6XVK3)
  uroporphyrinogen III + 4 H(+) = coproporphyrinogen III + 4 CO2 [RHEA:19865]
  uroporphyrinogen I + 4 H(+) = coproporphyrinogen I + 4 CO2 [RHEA:31239]

Sub-pathway: protoporphyrinogen-IX from coproporphyrinogen-III (O2 route)
Step 1 of 1: coproporphyrinogen oxidase (EC 1.3.3.3). Genes: Cpox (PROCAF_R12690, A0A7K6XRG8)
  coproporphyrinogen III + O2 + 2 H(+) = protoporphyrinogen IX + 2 CO2 + 2 H2O [RHEA:18257]

Pathway: protoporphyrin-IX biosynthesis (porphyrin-containing compound metabolism) in Promerops cafer.
